Polyketide sugar unit biosynthesis in unclassified Erysipelotrichaceae (metagenomic species pangenome msp_0837)
Subsystem of Gut microbiome atlas model msp_0837, a genome-scale metabolic model of unclassified Erysipelotrichaceae (metagenomic species pangenome msp_0837). It holds 4 reactions.
The model file names no subsystems; reactions are grouped by the subsystem or pathway that their identifiers have in BiGG, VMH, KEGG or MetaCyc, so a group may be only a fragment of its pathway.

- 2-Oxoglutarate + dTDP-4-amino-4,6-dideoxy-D-glucose => L-Glutamate + dTDP-4-oxo-6-deoxy-D-glucose in the cytosol. dTDP-4-amino-4,6-dideoxy-D-glucose:2-oxoglutarate aminotransferase (EC 2.6.1.33), no gene assigned.
- dTDP-4-oxo-6-deoxy-D-glucose => H2O + dTDP-3,4-dioxo-2,6-dideoxy-D-glucose in the cytosol. rxn03807 (EC 4.2.1.-, 4.2.1.159), no gene assigned.
- NADPH + H+ + dTDP-3,4-dioxo-2,6-dideoxy-D-glucose <=> NADP + dTDP-4-oxo-2,6-dideoxy-D-glucose in the cytosol. dTDP-4-oxo-2,6-dideoxy-D-glucose:NADP+ 3-oxidoreductase (EC 1.1.1.-), no gene assigned.
- dTDP-4-oxo-6-deoxy-D-glucose => H2O + H+ + dTDP 1-ester with (6R)-5,6-dihydro-4-hydroxy-6-methyl-5-oxo-2H-pyran in the cytosol. rxn04290 (EC 4.2.1.-), no gene assigned.